Organism: Kingella negevensis. Proteins placed by automatic annotation (unreviewed entries).

Sub-pathway: carbamoyl phosphate from L-arginine
Step 1 of 2: arginine deiminase (EC 3.5.3.6). Genes: arcA (KEBURONENSIS_00051, A0A238T8K5)
  L-arginine + H2O = L-citrulline + NH4(+) [RHEA:19597]

Pathway: L-arginine degradation via ADI pathway (amino-acid degradation) in Kingella negevensis.
